Pathway: One carbon pool by folate - Hungatella hathewayi
KEGG pathway hhj00670
Organism: Hungatella hathewayi (Prokaryotes > Bacteria > Clostridia > Hungatella)
The steps and any description are KEGG's general ones. This genome's genes are matched to them by orthology.
Class: Metabolism > Metabolism of cofactors and vitamins

C1-unit interconversion, prokaryotes (module M00140, complete in this genome):
1) Tetrahydrofolate <=> 5,10-Methylenetetrahydrofolate. 5,10-Methylenetetrahydrofolate + Glycine + H2O <=> Tetrahydrofolate + L-Serine (R00945, EC 2.1.2.1). Catalysed by glycine hydroxymethyltransferase: NQ487_04690.
2) 5,10-Methylenetetrahydrofolate <=> 5,10-Methenyltetrahydrofolate. 5,10-Methylenetetrahydrofolate + NADP+ <=> 5,10-Methenyltetrahydrofolate + NADPH (R01220, EC 1.5.1.5). Catalysed by methylenetetrahydrofolate dehydrogenase (NADP+) / methenyltetrahydrofolate cyclohydrolase: NQ487_23950.
3) 5,10-Methenyltetrahydrofolate <=> 10-Formyltetrahydrofolate. 5,10-Methenyltetrahydrofolate + H2O <=> 10-Formyltetrahydrofolate + H+ (R01655, EC 3.5.4.9). Catalysed by methylenetetrahydrofolate dehydrogenase (NADP+) / methenyltetrahydrofolate cyclohydrolase: NQ487_23950; methenyltetrahydrofolate cyclohydrolase: NQ487_23955.
4) 10-Formyltetrahydrofolate <=> Tetrahydrofolate. Tetrahydrofolate + Formate + ATP <=> ADP + Orthophosphate + 10-Formyltetrahydrofolate (R00943, EC 6.3.4.3). Catalysed by formate--tetrahydrofolate ligase: NQ487_15530.

Further reactions:
  5-Methyltetrahydrofolate <=> Tetrahydrofolate. 5-Methyltetrahydrofolate + L-Homocysteine <=> Tetrahydrofolate + L-Methionine (R00946, EC 2.1.1.13). Catalysed by 5-methyltetrahydrofolate--homocysteine methyltransferase: NQ487_12015.
  Tetrahydrofolate <=> 5,10-Methylenetetrahydrofolate. [Protein]-S8-aminomethyldihydrolipoyllysine + Tetrahydrofolate <=> Dihydrolipoylprotein + 5,10-Methylenetetrahydrofolate + Ammonia (R04125, EC 2.1.2.10). Catalysed by glycine cleavage system T protein (aminomethyltransferase): gcvT (NQ487_15925).
  5,10-Methylenetetrahydrofolate <=> Dihydrofolate. dUMP + 5,10-Methylenetetrahydrofolate <=> Dihydrofolate + dTMP (R02101, EC 2.1.1.45). Catalysed by thymidylate synthase: thyA (NQ487_08760).
  5,10-Methylenetetrahydrofolate => 5-Methyltetrahydrofolate. 5-Methyltetrahydrofolate + NAD+ <=> 5,10-Methylenetetrahydrofolate + NADH + H+ (R07168, EC 1.5.1.54). Catalysed by methylenetetrahydrofolate reductase (NADH): metF (NQ487_09535), metF (NQ487_12005), metF (NQ487_27940).
  5,10-Methenyltetrahydrofolate => Folinic acid. Folinic acid <=> 5,10-Methenyltetrahydrofolate + H2O (R02300, EC 2.1.2.10). Catalysed by glycine cleavage system T protein (aminomethyltransferase): gcvT.
  5,10-Methenyltetrahydrofolate => Tetrahydrofolate. 5'-Phosphoribosylglycinamide + 5,10-Methenyltetrahydrofolate + H2O <=> 5'-Phosphoribosyl-N-formylglycinamide + Tetrahydrofolate (R04326, EC 2.1.2.2). Catalysed by phosphoribosylglycinamide formyltransferase 1: purN (NQ487_19355).
  10-Formyltetrahydrofolate => Tetrahydrofolate. L-Methionyl-tRNA + 10-Formyltetrahydrofolate <=> Tetrahydrofolate + N-Formylmethionyl-tRNA (R03940, EC 2.1.2.9). Catalysed by methionyl-tRNA formyltransferase: fmt (NQ487_15475).
  10-Formyltetrahydrofolate <=> Tetrahydrofolate. 10-Formyltetrahydrofolate + 5'-Phosphoribosylglycinamide <=> Tetrahydrofolate + 5'-Phosphoribosyl-N-formylglycinamide (R04325, EC 2.1.2.2). Catalysed by phosphoribosylglycinamide formyltransferase 1: purN.
  10-Formyltetrahydrofolate <=> Tetrahydrofolate. 10-Formyltetrahydrofolate + 1-(5'-Phosphoribosyl)-5-amino-4-imidazolecarboxamide <=> Tetrahydrofolate + 1-(5'-Phosphoribosyl)-5-formamido-4-imidazolecarboxamide (R04560, EC 2.1.2.3). Catalysed by phosphoribosylaminoimidazolecarboxamide formyltransferase / IMP cyclohydrolase: NQ487_15810.

Modules complete in this genome:
  C1-unit interconversion, prokaryotes (M00140)
  Glycine cleavage system (M00621)
